A KEGG organism pathway
Organism: Torulaspora globosa (Eukaryotes > Fungi > Ascomycetes > Saccharomycetes)
Projected from a reference pathway through KEGG orthologs, so not all of it need apply to this organism.

Reactions:
  OPC8-CoA => trans-2-Enoyl-OPC8-CoA. OPC8-CoA + FAD <=> trans-2-Enoyl-OPC8-CoA + FADH2 (R07888, EC 1.3.3.6). Catalysed by acyl-CoA oxidase: HG536_0D05440.
  3-Oxo-OPC8-CoA => OPC6-CoA. OPC6-CoA + Acetyl-CoA <=> CoA + 3-Oxo-OPC8-CoA (R07891, EC 2.3.1.16). Catalysed by acetyl-CoA acyltransferase 1: HG536_0C00230.
  OPC6-CoA => trans-2-Enoyl-OPC6-CoA. OPC6-CoA + FAD <=> trans-2-Enoyl-OPC6-CoA + FADH2 (R07892, EC 1.3.3.6). Catalysed by acyl-CoA oxidase: HG536_0D05440.
  3-Oxo-OPC6-CoA => OPC4-CoA. OPC4-CoA + Acetyl-CoA <=> CoA + 3-Oxo-OPC6-CoA (R07895, EC 2.3.1.16). Catalysed by acetyl-CoA acyltransferase 1: HG536_0C00230.
  OPC4-CoA => trans-2-Enoyl-OPC4-CoA. OPC4-CoA + FAD <=> trans-2-Enoyl-OPC4-CoA + FADH2 (R07896, EC 1.3.3.6). Catalysed by acyl-CoA oxidase: HG536_0D05440.
  3-Oxo-OPC4-CoA => (+)-7-Isojasmonic acid CoA. (+)-7-Isojasmonic acid CoA + Acetyl-CoA <=> CoA + 3-Oxo-OPC4-CoA (R07899, EC 2.3.1.16). Catalysed by acetyl-CoA acyltransferase 1: HG536_0C00230.
  Phosphatidylcholine => (9Z,12Z,15Z)-Octadecatrienoic acid. Phosphatidylcholine + H2O <=> 1-Acyl-sn-glycero-3-phosphocholine + (9Z,12Z,15Z)-Octadecatrienoic acid (R07859, EC 3.1.1.4). Catalysed by TAG lipase / steryl ester hydrolase / phospholipase A2 / LPA acyltransferase: HG536_0H02340.

This pathway is alpha-Linolenic acid metabolism - Torulaspora globosa.
KEGG pathway tgb00592
Class: Metabolism > Lipid metabolism
